Organism: Physcomitrium patens
Source: MapMan bin assignment (MapMan store resource 542)

Genes assigned to this bin (3):
- pp3c20_10120v3.1
- pp3c8_19970v3.1
- pp3c23_1080v3.1

MapMan bin: Lipid metabolism > sphingolipid metabolism > complex sphingolipid biosynthesis > glycosylinositol phosphorylceramide (GIPC) biosynthesis > inositol phosphorylceramide synthase (IPCS)
Identifier: 5.4.3.3.1
Parent bin: Lipid metabolism > sphingolipid metabolism > complex sphingolipid biosynthesis > glycosylinositol phosphorylceramide (GIPC) biosynthesis
